Solute transport > carrier-mediated transport > CDF superfamily > CDF family > iron/zinc cation transporter (Fe/Zn-CDF)
Triticum aestivum, MapMan bin assignment (PLAZA 5.0)

Identifier: 24.2.9.2.1
Parent bin: Solute transport > carrier-mediated transport > CDF superfamily > CDF family

Genes assigned to this bin (3):
- LOC123085845 (metal tolerance protein 2)
- LOC123091972 (metal tolerance protein 2)
- LOC123097451 (metal tolerance protein 2)
